Virion - Hepatitis viruses - Mustela lutreola (European mink)
KEGG pathway mlk03272
Organism: Mustela lutreola (European mink) (Eukaryotes > Animals > Mammals > Carnivora)
The steps and any description are KEGG's general ones. This genome's genes are matched to them by orthology.
Class: Genetic Information Processing > Information processing in viruses

Genes:
- DPP4 (131827169): dipeptidyl peptidase 4 isoform X1 [K01278; EC 3.4.14.5]
- EGFR (131829150): epidermal growth factor receptor isoform X1 [K04361; EC 2.7.10.1]
- CLDN19 (131810049): claudin-19 isoform X1 [K06087]
- CLDN5 (131811421): claudin-5 [K06087]
- CLDN10 (131814122): claudin-10 isoform X1 [K06087]
- 131814449: claudin-6-like [K06087]
- CLDN7 (131815737): claudin-7 [K06087]
- CLDN15 (131819147): claudin-15 isoform X1 [K06087]
- CLDN6 (131819477): claudin-6 [K06087]
- CLDN4 (131819614): claudin-4 [K06087]
- CLDN3 (131819713): claudin-3 [K06087]
- CLDN9 (131819734): claudin-9 [K06087]
- CLDN25 (131820315): putative claudin-25 [K06087]
- CLDN22 (131820538): claudin-22 [K06087]
- CLDN24 (131820539): putative claudin-24 [K06087]
- CLDN23 (131820564): claudin-23 [K06087]
- CLDN2 (131821809): claudin-2 isoform X1 [K06087]
- CLDN34 (131822033): claudin-34 [K06087]
- CLDN18 (131824576): claudin-18 isoform X1 [K06087]
- CLDN16 (131824726): LOW QUALITY PROTEIN: claudin-16 [K06087]
- CLDN1 (131824728): claudin-1 [K06087]
- CLDN11 (131824874): claudin-11 [K06087]
- CLDN8 (131825300): claudin-8 [K06087]
- CLDN14 (131825358): claudin-14 [K06087]
- CLDN17 (131825981): claudin-17 [K06087]
- CLDN12 (131829353): claudin-12 [K06087]
- CLDN20 (131833436): claudin-20 [K06087]
- OCLN (131832321): occludin [K06088]
- HSPG2 (131810428): basement membrane-specific heparan sulfate proteoglycan core protein isoform X1 [K06255]
- CD9 (131838430): CD9 antigen [K06460]
- CD63 (131838632): CD63 antigen [K06497]
- CD81 (131817608): CD81 antigen [K06508]
- LAMP1 (131814125): lysosome-associated membrane glycoprotein 1 isoform X1 [K06528]
- LAMP2 (131821138): lysosome-associated membrane glycoprotein 2 isoform X1 [K06528]
- EPCAM (131808587): epithelial cell adhesion molecule [K06737]
- TSG101 (131810232): tumor susceptibility gene 101 protein isoform X1 [K12183]
- 131811072: tumor susceptibility gene 101 protein-like [K12183]
- CHMP4B (131807829): charged multivesicular body protein 4b [K12194]
- 131811049: charged multivesicular body protein 4b-like [K12194]
- CHMP4A (131836394): charged multivesicular body protein 4a isoform X1 [K12194]
- VPS4B (131811776): vacuolar protein sorting-associated protein 4B [K12196]
- VPS4A (131818405): vacuolar protein sorting-associated protein 4A isoform X1 [K12196]
- 131834152: LOW QUALITY PROTEIN: vacuolar protein sorting-associated protein 4B-like [K12196]
- CHMP1B (131810917): charged multivesicular body protein 1b [K12197]
- CHMP1A (131818397): charged multivesicular body protein 1a [K12197]
- PDCD6IP (131824391): programmed cell death 6-interacting protein isoform X1 [K12200]
- LDLR (131823540): low-density lipoprotein receptor [K12473]
- SCARB1 (131810877): scavenger receptor class B member 1 isoform X1 [K13885]
- SLC10A1 (131836736): solute carrier family 10 (sodium/bile acid cotransporter), member 1 [K14341]
- CHMP7 (131834062): charged multivesicular body protein 7 [K15053]
- IST1 (131817730): IST1 homolog isoform X1 [K19476]
- 131826405: IST1 homolog [K19476]
- TGOLN2 (131840382): trans-Golgi network integral membrane protein [K27870]
